Organism: Allium sativum
Source: MapMan bin assignment (PLAZA 5.0)

Genes assigned to this bin (12):
Asa2G03631 Asa8G05966 Asa5G00547 Asa5G03745 Asa3G05096 Asa6G00969 Asa7G02125 Asa3G03579 Asa2G06966 Asa2G03619 Asa6G06624 Asa7G04295

MapMan bin: Cell wall organisation > cellulose > cellulose synthase complex (CSC) > CSC components > cellulose synthase (CesA)
Identifier: 21.1.1.1.1
Parent bin: Cell wall organisation > cellulose > cellulose synthase complex (CSC) > CSC components
